Organism: Virgibacillus chiguensis. Proteins placed by automatic annotation (unreviewed entries).

Sub-pathway: D-ribose 5-phosphate from D-ribulose 5-phosphate (non-oxidative stage)
Step 1 of 1: ribose-5-phosphate isomerase (EC 5.3.1.6). Genes: rpiA (SAMN05421807_10720, A0A1M5SVP8)
  aldehydo-D-ribose 5-phosphate = D-ribulose 5-phosphate [RHEA:14657]

Sub-pathway: D-glyceraldehyde 3-phosphate and beta-D-fructose 6-phosphate from D-ribose 5-phosphate and D-xylulose 5-phosphate (non-oxidative stage)
Step 2 of 3: transaldolase (EC 2.2.1.2). Genes: tal (SAMN05421807_10964, A0A1M5U842)
  D-sedoheptulose 7-phosphate + D-glyceraldehyde 3-phosphate = D-erythrose 4-phosphate + beta-D-fructose 6-phosphate [RHEA:17053]

Sub-pathway: D-ribulose 5-phosphate from D-glucose 6-phosphate (oxidative stage)
Step 1 of 3: glucose-6-phosphate dehydrogenase (NADP(+)) (EC 1.1.1.49); glucose-6-phosphate dehydrogenase [NAD(P)(+)] (EC 1.1.1.363). Genes: zwf (SAMN05421807_109117, A0A1M5UD99)
  D-glucose 6-phosphate + NADP(+) = 6-phospho-D-glucono-1,5-lactone + NADPH + H(+) [RHEA:15841]
Step 3 of 3: phosphogluconate dehydrogenase (NADP(+)-dependent, decarboxylating) (EC 1.1.1.44). Genes: SAMN05421807_109131 (A0A1M5UDG7)
  6-phospho-D-gluconate + NADP(+) = D-ribulose 5-phosphate + CO2 + NADPH [RHEA:10116]

Pathway: pentose phosphate pathway (carbohydrate degradation) in Virgibacillus chiguensis.
